A KEGG organism pathway
Organism: Agrilactobacillus fermenti (Prokaryotes > Bacteria > Bacilli > Agrilactobacillus)
Projected from a reference pathway through KEGG orthologs, so not all of it need apply to this organism.

## Reactions
- GTP => 2,5-Diamino-6-(5-phospho-D-ribosylamino)pyrimidin-4(3H)-one. GTP + 4 H2O <=> Formate + 2,5-Diamino-6-(5-phospho-D-ribosylamino)pyrimidin-4(3H)-one + 2 Orthophosphate (R00425, EC 3.5.4.25). Catalysed by 3,4-dihydroxy 2-butanone 4-phosphate synthase / GTP cyclohydrolase II: ribB (ACNAN0_11725).
- D-Ribulose 5-phosphate => L-3,4-Dihydroxybutan-2-one 4-phosphate. D-Ribulose 5-phosphate <=> L-3,4-Dihydroxybutan-2-one 4-phosphate + Formate (R07281, EC 4.1.99.12). Catalysed by 3,4-dihydroxy 2-butanone 4-phosphate synthase / GTP cyclohydrolase II: ribB.
- Riboflavin => FMN. ATP + Riboflavin <=> ADP + FMN (R00549, EC 2.7.1.26). Catalysed by riboflavin kinase / FMN adenylyltransferase: ribF (ACNAN0_06330).
- FMN => FAD. ATP + FMN <=> Diphosphate + FAD (R00161, EC 2.7.7.2). Catalysed by riboflavin kinase / FMN adenylyltransferase: ribF.
- Dimethylallyl diphosphate => Dimethylallyl phosphate. Dimethylallyl diphosphate + H2O <=> Dimethylallyl phosphate + Orthophosphate (R12896, EC 3.6.1.-). Catalysed by ADP-ribose diphosphatase: ACNAN0_07605.
- Prenol => Dimethylallyl phosphate. Prenol + ATP <=> Dimethylallyl phosphate + ADP (R12897, EC 2.7.1.-). Catalysed by hydroxyethylthiazole kinase: thiM (ACNAN0_04020).

## Compounds on the reference map, across all species
FAD; GTP; FMN; D-Ribulose 5-phosphate; Dimethylallyl diphosphate; Riboflavin; Ribitol; Reduced riboflavin; 5-Amino-6-(5'-phosphoribosylamino)uracil; 2,5-Diamino-6-(5-phospho-D-ribosylamino)pyrimidin-4(3H)-one; FADH2; Prenol; Lumichrome; Reduced FMN; Dimethylbenzimidazole; 6,7-Dimethyl-8-(D-ribityl)lumazine; 5-Amino-6-(5'-phospho-D-ribitylamino)uracil; 5-Amino-6-(1-D-ribitylamino)uracil; 7-Hydroxy-6-methyl-8-ribityllumazine; L-3,4-Dihydroxybutan-2-one 4-phosphate; 2-Amino-5-formylamino-6-(5-phospho-D-ribosylamino)pyrimidin-4(3H)-one; 2,5-Diamino-6-(5-phospho-D-ribitylamino)pyrimidin-4(3H)-one; Dimethylallyl phosphate; Prenylated FMNH2

Name of this pathway: Riboflavin metabolism - Agrilactobacillus fermenti
KEGG pathway afk00740
Class: Metabolism > Metabolism of cofactors and vitamins

## Related pathways
- Pentose phosphate pathway; Pentose and glucuronate interconversions; Purine metabolism; Porphyrin metabolism; Terpenoid backbone biosynthesis
